USP30: predicted functional interactions
Reactome functional interaction network. Organism: Homo sapiens.

- USP30 has a predicted functional interaction (classifier score) with IMMP2L (0.89), SLC25A46 (0.89).